Organism: Cucumis melo
Source: PlantRegMap
Method: promoter scan with the factor's binding motif, no further support

Genes with the motif in their promoter (204):
MELO3C009572, MELO3C006463, MELO3C026475, MELO3C010070, MELO3C003555, MELO3C002364, MELO3C009564, MELO3C011651, MELO3C002574, MELO3C024132, MELO3C012388, MELO3C008137, MELO3C010446, MELO3C009168, MELO3C003125, MELO3C009152, MELO3C023870, MELO3C005349, MELO3C010081, MELO3C013435, MELO3C022666, MELO3C020353, MELO3C001969, MELO3C022957, MELO3C016777,
MELO3C019939, MELO3C025973, MELO3C017972, MELO3C003151, MELO3C000961, MELO3C012584, MELO3C018590, MELO3C018084, MELO3C012381, MELO3C001002, MELO3C026835, MELO3C016568, MELO3C009228, MELO3C020053, MELO3C025538, MELO3C008816, MELO3C025660, MELO3C020453, MELO3C025978, MELO3C024209, MELO3C009745, MELO3C009620, MELO3C024329, MELO3C007484, MELO3C014320,
MELO3C022608, MELO3C010680, MELO3C015894, MELO3C007260, MELO3C019889, MELO3C023240, MELO3C002199, MELO3C012946, MELO3C007061, MELO3C003659, MELO3C009026, MELO3C012546, MELO3C014409, MELO3C023522, MELO3C023159, MELO3C007340, MELO3C022737, MELO3C009381, MELO3C002154, MELO3C026600, MELO3C002665, MELO3C021376, MELO3C011063, MELO3C022398, MELO3C016229,
MELO3C004051, MELO3C016448, MELO3C009980, MELO3C020839, MELO3C014410, MELO3C004372, MELO3C015693, MELO3C014548, MELO3C016938, MELO3C006154, MELO3C017149, MELO3C010795, MELO3C018298, MELO3C008499, MELO3C007954, MELO3C017064, MELO3C018969, MELO3C014335, MELO3C007684, MELO3C024842, MELO3C019881, MELO3C015556, MELO3C021883, MELO3C006464, MELO3C004286,
MELO3C004486, MELO3C006112, MELO3C022103, MELO3C007329, MELO3C001978, MELO3C003580, MELO3C027020, MELO3C003013, MELO3C002575, MELO3C009145, MELO3C004556, MELO3C025745, MELO3C005425, MELO3C013782, MELO3C007056, MELO3C013969, MELO3C004182, MELO3C013115, MELO3C016289, MELO3C025417, MELO3C025815, MELO3C011347, MELO3C016298, MELO3C023510, MELO3C014041,
MELO3C020132, MELO3C005522, MELO3C018345, MELO3C004484, MELO3C002788, MELO3C021715, MELO3C018464, MELO3C009376, MELO3C025082, MELO3C016820, MELO3C008649, MELO3C021467, MELO3C018854, MELO3C022153, MELO3C012662, MELO3C009815, MELO3C007328, MELO3C011489, MELO3C022787, MELO3C016732, MELO3C007295, MELO3C009319, MELO3C014780, MELO3C014138, MELO3C006133,
MELO3C002422, MELO3C022653, MELO3C012871, MELO3C023769, MELO3C010890, MELO3C014162, MELO3C005722, MELO3C013678, MELO3C024261, MELO3C023808, MELO3C003698, MELO3C021481, MELO3C020332, MELO3C020252, MELO3C022111, MELO3C004892, MELO3C002452, MELO3C014953, MELO3C020199, MELO3C003533, MELO3C014368, MELO3C008175, MELO3C010960, MELO3C006852, MELO3C004228,
MELO3C007591, MELO3C026559, MELO3C009509, MELO3C024262, MELO3C007702, MELO3C021407, MELO3C007624, MELO3C002900, MELO3C002985, MELO3C008790, MELO3C020158, MELO3C025504, MELO3C016210, MELO3C027086, MELO3C009613, MELO3C012256, MELO3C005108, MELO3C012043, MELO3C019845, MELO3C024782, MELO3C016616, MELO3C026534, MELO3C002602, MELO3C002555, MELO3C025953,
MELO3C005595, MELO3C018172, MELO3C017773, MELO3C022496

Regulon: MELO3C008790 targets
